Organism: Lactiplantibacillus xiangfangensis. Proteins placed by automatic annotation (unreviewed entries).

Sub-pathway: D-glyceraldehyde 3-phosphate and acetaldehyde from 2-deoxy-alpha-D-ribose 1-phosphate
Step 2 of 2: deoxyribose-phosphate aldolase (EC 4.1.2.4). Genes: deoC (IV64_GL002229, A0A0R2MD25)
  2-deoxy-D-ribose 5-phosphate = D-glyceraldehyde 3-phosphate + acetaldehyde [RHEA:12821]

Pathway: 2-deoxy-D-ribose 1-phosphate degradation (carbohydrate degradation) in Lactiplantibacillus xiangfangensis.
